One subsystem of Gut microbiome atlas model msp_1098, a genome-scale metabolic model of unclassified Clostridiales 5 (metagenomic species pangenome msp_1098): 3 reactions.
The model file names no subsystems; reactions are grouped by the subsystem or pathway that their identifiers have in BiGG, VMH, KEGG or MetaCyc, so a group may be only a fragment of its pathway.

- H2O + Selenomethionine <=> NH3 + 2-Oxobutyrate + Methaneselenol in the cytosol. Selenomethionine methanethiol-lyase (deaminating) (EC 4.4.1.11), no gene assigned.
- 3 NADPH + 3 H+ + Selenite => 3 H2O + 3 NADP + Selenide in the cytosol. Hydrogen selenide:NADP+ oxidoreductase (EC 1.8.1.-), no gene assigned.
- H2O + ATP + Selenide <=> Phosphate + AMP + 2 H+ + Selenophosphate in the cytosol. ATP:selenide, water phosphotransferase (EC 2.7.9.3), no gene assigned.

Subsystem: Selenocompound metabolism